A KEGG organism pathway
Organism: Aestuariibaculum sp. YM273 (Prokaryotes > Bacteria > Bacteroidota > Aestuariibaculum)
Genes are placed on KEGG's reference pathway by orthology. The organism may not use every step.

## Reaction sequence 1
Step 1: Pyruvate + Thiamin diphosphate => 2-(alpha-Hydroxyethyl)thiamine diphosphate. Pyruvate + Thiamin diphosphate <=> 2-(alpha-Hydroxyethyl)thiamine diphosphate + CO2 (R00014, EC 1.2.4.1). Catalysed by pyruvate dehydrogenase E1 component subunit alpha: pdhA (RBH94_03030); pyruvate dehydrogenase E1 component subunit beta: RBH94_07735.
Step 2: 2-(alpha-Hydroxyethyl)thiamine diphosphate + Enzyme N6-(lipoyl)lysine <=> [Dihydrolipoyllysine-residue acetyltransferase] S-acetyldihydrolipoyllysine + Thiamin diphosphate (R03270, EC 1.2.4.1). Catalysed by pyruvate dehydrogenase E1 component subunit alpha: pdhA; pyruvate dehydrogenase E1 component subunit beta: RBH94_07735.
Step 3: [Dihydrolipoyllysine-residue acetyltransferase] S-acetyldihydrolipoyllysine => Acetyl-CoA + Enzyme N6-(dihydrolipoyl)lysine. Acetyl-CoA + Enzyme N6-(dihydrolipoyl)lysine <=> CoA + [Dihydrolipoyllysine-residue acetyltransferase] S-acetyldihydrolipoyllysine (R02569, EC 2.3.1.12). Catalysed by pyruvate dehydrogenase E2 component (dihydrolipoyllysine-residue acetyltransferase): RBH94_03025.
  Alternative to steps 1-3: Pyruvate => Acetyl-CoA. Pyruvate + CoA + NAD+ <=> Acetyl-CoA + CO2 + NADH + H+ (R00209, EC 1.2.1.104). Catalysed by pyruvate dehydrogenase E1 component subunit alpha: pdhA; pyruvate dehydrogenase E1 component subunit beta: RBH94_07735; dihydrolipoyl dehydrogenase: lpdA (RBH94_14555), lpdA (RBH94_15540); pyruvate dehydrogenase E2 component (dihydrolipoyllysine-residue acetyltransferase): RBH94_03025. Alternatively: 2 Reduced ferredoxin + Acetyl-CoA + CO2 + 2 H+ <=> 2 Oxidized ferredoxin + Pyruvate + CoA (R01196, EC 1.2.7.1). Catalysed by pyruvate-ferredoxin/flavodoxin oxidoreductase: RBH94_12595. Alternatively: Pyruvate + CoA + Oxidized flavodoxin <=> Acetyl-CoA + CO2 + Reduced flavodoxin (R10866, EC 1.2.8.1). Catalysed by pyruvate-ferredoxin/flavodoxin oxidoreductase: RBH94_12595.
Step 4: Enzyme N6-(dihydrolipoyl)lysine <=> Enzyme N6-(lipoyl)lysine. Enzyme N6-(dihydrolipoyl)lysine + NAD+ <=> Enzyme N6-(lipoyl)lysine + NADH + H+ (R07618, EC 1.8.1.4). Catalysed by dihydrolipoyl dehydrogenase: lpdA.

## Reaction sequence 2
Step 1: Octanoyl-[acp] => [Lipoyl-carrier protein E2]-N6-octanoyl-L-lysine. Octanoyl-[acp] + Lipoyl-carrier protein E2 <=> [Lipoyl-carrier protein E2]-N6-octanoyl-L-lysine + Acyl-carrier protein (R12427, EC 2.3.1.181). Catalysed by lipoyl(octanoyl) transferase: lipB (RBH94_09025).
Step 2: [Lipoyl-carrier protein E2]-N6-octanoyl-L-lysine => Enzyme N6-(dihydrolipoyl)lysine. [Lipoyl-carrier protein E2]-N6-octanoyl-L-lysine + [Fe-S] cluster scaffold protein carrying a [4Fe-4S]2+ cluster + 2 S-Adenosyl-L-methionine + 2 Reduced [2Fe-2S] ferredoxin + 8 H+ <=> Enzyme N6-(dihydrolipoyl)lysine + [Fe-S] cluster scaffold protein + 2 Hydrogen sulfide + 4 Fe2+ + 2 L-Methionine + 2 5'-Deoxyadenosine + 2 Oxidized [2Fe-2S] ferredoxin (R12423, EC 2.8.1.8). Catalysed by lipoyl synthase: lipA (RBH94_09785).
Step 3: From the substrate of step 1: Octanoyl-[acp] => [Glycine cleavage system H]-N6-octanoyl-L-lysine. Octanoyl-[acp] + Glycine cleavage system H <=> [Glycine cleavage system H]-N6-octanoyl-L-lysine + Acyl-carrier protein (R12428, EC 2.3.1.181). Catalysed by lipoyl(octanoyl) transferase: lipB.
Step 4: [Glycine cleavage system H]-N6-octanoyl-L-lysine => Dihydrolipoylprotein. [Glycine cleavage system H]-N6-octanoyl-L-lysine + [Fe-S] cluster scaffold protein carrying a [4Fe-4S]2+ cluster + 2 S-Adenosyl-L-methionine + 2 Reduced [2Fe-2S] ferredoxin + 8 H+ <=> Dihydrolipoylprotein + [Fe-S] cluster scaffold protein + 2 Hydrogen sulfide + 4 Fe2+ + 2 L-Methionine + 2 5'-Deoxyadenosine + 2 Oxidized [2Fe-2S] ferredoxin (R12424, EC 2.8.1.8). Catalysed by lipoyl synthase: lipA.

## Reaction sequence 3
Step 1: Glycine + Lipoylprotein <=> [Protein]-S8-aminomethyldihydrolipoyllysine + CO2 (R03425, EC 1.4.4.2). Catalysed by glycine cleavage system P protein (glycine dehydrogenase): gcvP (RBH94_02930).
Step 2: [Protein]-S8-aminomethyldihydrolipoyllysine + Tetrahydrofolate <=> Dihydrolipoylprotein + 5,10-Methylenetetrahydrofolate + Ammonia (R04125, EC 2.1.2.10). Catalysed by glycine cleavage system T protein (aminomethyltransferase): gcvT (RBH94_13310).
Step 3: Dihydrolipoylprotein <=> Lipoylprotein. Dihydrolipoylprotein + NAD+ <=> Lipoylprotein + NADH + H+ (R03815, EC 1.8.1.4). Catalysed by dihydrolipoyl dehydrogenase: lpdA.
Step 4: From the substrate of step 2: Glycine + Tetrahydrofolate => Ammonia + 5,10-Methylenetetrahydrofolate. Glycine + Tetrahydrofolate + NAD+ <=> 5,10-Methylenetetrahydrofolate + Ammonia + CO2 + NADH + H+ (R01221, EC 1.4.1.27). Catalysed by glycine cleavage system P protein (glycine dehydrogenase): gcvP; dihydrolipoyl dehydrogenase: lpdA; glycine cleavage system T protein (aminomethyltransferase): gcvT; glycine cleavage system H protein: gcvH (RBH94_07320).

## Further reactions
  2-Oxoglutarate + Thiamin diphosphate => 3-Carboxy-1-hydroxypropyl-ThPP. 2-Oxoglutarate + Thiamin diphosphate <=> 3-Carboxy-1-hydroxypropyl-ThPP + CO2 (R00621, EC 1.2.4.2). Catalysed by 2-oxoglutarate dehydrogenase E1 component: RBH94_07060.
  3-Carboxy-1-hydroxypropyl-ThPP + Enzyme N6-(lipoyl)lysine <=> [Dihydrolipoyllysine-residue succinyltransferase] S-succinyldihydrolipoyllysine + Thiamin diphosphate (R03316, EC 1.2.4.2). Catalysed by 2-oxoglutarate dehydrogenase E1 component: RBH94_07060.
  Links Thiamin diphosphate + 3-Methyl-2-oxobutanoic acid and 2-Methyl-1-hydroxypropyl-ThPP. 3-Methyl-2-oxobutanoic acid + Thiamin diphosphate <=> 2-Methyl-1-hydroxypropyl-ThPP + CO2 (R07599, EC 1.2.4.4). Catalysed by 2-oxoisovalerate dehydrogenase E1 component: RBH94_13410.
  Links 2-Methyl-1-hydroxypropyl-ThPP + Enzyme N6-(lipoyl)lysine and Thiamin diphosphate + [Dihydrolipoyllysine-residue (2-methylpropanoyl)transferase] S-(2-methylpropanoyl)dihydrolipoyllysine. 2-Methyl-1-hydroxypropyl-ThPP + Enzyme N6-(lipoyl)lysine <=> [Dihydrolipoyllysine-residue (2-methylpropanoyl)transferase] S-(2-methylpropanoyl)dihydrolipoyllysine + Thiamin diphosphate (R07600, EC 1.2.4.4). Catalysed by 2-oxoisovalerate dehydrogenase E1 component: RBH94_13410.
  Links Thiamin diphosphate + 4-Methyl-2-oxopentanoate and 3-Methyl-1-hydroxybutyl-ThPP. 4-Methyl-2-oxopentanoate + Thiamin diphosphate <=> 3-Methyl-1-hydroxybutyl-ThPP + CO2 (R07601, EC 1.2.4.4). Catalysed by 2-oxoisovalerate dehydrogenase E1 component: RBH94_13410.
  Links 3-Methyl-1-hydroxybutyl-ThPP + Enzyme N6-(lipoyl)lysine and Thiamin diphosphate + [Dihydrolipoyllysine-residue (2-methylpropanoyl)transferase] S-(3-methylbutanoyl)dihydrolipoyllysine. 3-Methyl-1-hydroxybutyl-ThPP + Enzyme N6-(lipoyl)lysine <=> [Dihydrolipoyllysine-residue (2-methylpropanoyl)transferase] S-(3-methylbutanoyl)dihydrolipoyllysine + Thiamin diphosphate (R07602, EC 1.2.4.4). Catalysed by 2-oxoisovalerate dehydrogenase E1 component: RBH94_13410.
  Links Thiamin diphosphate + (S)-3-Methyl-2-oxopentanoic acid and 2-Methyl-1-hydroxybutyl-ThPP. (S)-3-Methyl-2-oxopentanoic acid + Thiamin diphosphate <=> 2-Methyl-1-hydroxybutyl-ThPP + CO2 (R07603, EC 1.2.4.4). Catalysed by 2-oxoisovalerate dehydrogenase E1 component: RBH94_13410.
  Links 2-Methyl-1-hydroxybutyl-ThPP + Enzyme N6-(lipoyl)lysine and Thiamin diphosphate + [Dihydrolipoyllysine-residue (2-methylpropanoyl)transferase] S-(2-methylbutanoyl)dihydrolipoyllysine. 2-Methyl-1-hydroxybutyl-ThPP + Enzyme N6-(lipoyl)lysine <=> [Dihydrolipoyllysine-residue (2-methylpropanoyl)transferase] S-(2-methylbutanoyl)dihydrolipoyllysine + Thiamin diphosphate (R07604, EC 1.2.4.4). Catalysed by 2-oxoisovalerate dehydrogenase E1 component: RBH94_13410.
  [Dihydrolipoyllysine-residue succinyltransferase] S-glutaryldihydrolipoyllysine => Enzyme N6-(dihydrolipoyl)lysine + Glutaryl-CoA. Glutaryl-CoA + Enzyme N6-(dihydrolipoyl)lysine <=> CoA + [Dihydrolipoyllysine-residue succinyltransferase] S-glutaryldihydrolipoyllysine (R02571, EC 2.3.1.61). Catalysed by 2-oxoglutarate dehydrogenase E2 component (dihydrolipoamide succinyltransferase): RBH94_01570, odhB (RBH94_07065).
  [Dihydrolipoyllysine-residue succinyltransferase] S-succinyldihydrolipoyllysine => Succinyl-CoA + Enzyme N6-(dihydrolipoyl)lysine. Succinyl-CoA + Enzyme N6-(dihydrolipoyl)lysine <=> CoA + [Dihydrolipoyllysine-residue succinyltransferase] S-succinyldihydrolipoyllysine (R02570, EC 2.3.1.61). Catalysed by 2-oxoglutarate dehydrogenase E2 component (dihydrolipoamide succinyltransferase): RBH94_01570, odhB.

The pathway described above: Lipoic acid metabolism - Aestuariibaculum sp. YM273
KEGG pathway aest00785
Class: Metabolism > Metabolism of cofactors and vitamins

## Modules complete in this genome
  Glycine cleavage system (M00621)
  Pyruvate oxidation, pyruvate => acetyl-CoA (M00307)
  Lipoic acid biosynthesis, plants and bacteria, octanoyl-ACP => dihydrolipoyl-E2/H (M00881)
